Pantothenate and CoA biosynthesis - Cellulosimicrobium sp. TH-20
KEGG pathway cet00770
Organism: Cellulosimicrobium sp. TH-20 (Prokaryotes > Bacteria > Actinomycetota > Cellulosimicrobium)
Genes are placed on KEGG's reference pathway by orthology. The organism may not use every step.
Class: Metabolism > Metabolism of cofactors and vitamins

Pantothenate biosynthesis, valine/L-aspartate => pantothenate (module M00119, complete in this genome):
Step 1: L-Valine <=> 3-Methyl-2-oxobutanoic acid. L-Valine + 2-Oxoglutarate <=> 3-Methyl-2-oxobutanoic acid + L-Glutamate (R01214, EC 2.6.1.42). Catalysed by branched-chain amino acid aminotransferase: B8281_13715, B8281_09890.
Step 2: 3-Methyl-2-oxobutanoic acid => 2-Dehydropantoate. 5,10-Methylenetetrahydrofolate + 3-Methyl-2-oxobutanoic acid + H2O <=> Tetrahydrofolate + 2-Dehydropantoate (R01226, EC 2.1.2.11). Catalysed by 3-methyl-2-oxobutanoate hydroxymethyltransferase: B8281_11135.
Step 3: 2-Dehydropantoate <=> (R)-Pantoate. (R)-Pantoate + NADP+ <=> 2-Dehydropantoate + NADPH + H+ (R02472, EC 1.1.1.169). Catalysed by 2-dehydropantoate 2-reductase: B8281_02470.
Step 4: New starting compound: L-Aspartate => beta-Alanine. L-Aspartate <=> beta-Alanine + CO2 (R00489, EC 4.1.1.11). Catalysed by aspartate 1-decarboxylase: B8281_07280.
Step 5: (R)-Pantoate + beta-Alanine => Pantothenate. ATP + (R)-Pantoate + beta-Alanine <=> AMP + Diphosphate + Pantothenate (R02473, EC 6.3.2.1). Catalysed by pantoate--beta-alanine ligase: B8281_07275.

Coenzyme A biosynthesis, pantothenate => CoA (module M00120, complete in this genome):
Step 1: Pantothenate => D-4'-Phosphopantothenate. ATP + Pantothenate <=> ADP + D-4'-Phosphopantothenate (R03018, EC 2.7.1.33). Catalysed by type I pantothenate kinase: B8281_17505.
Step 2: D-4'-Phosphopantothenate => (R)-4'-Phosphopantothenoyl-L-cysteine. CTP + D-4'-Phosphopantothenate + L-Cysteine <=> CMP + Diphosphate + (R)-4'-Phosphopantothenoyl-L-cysteine (R04231, EC 6.3.2.5). Catalysed by phosphopantothenoylcysteine decarboxylase / phosphopantothenate---cysteine ligase: B8281_13350.
Step 3: (R)-4'-Phosphopantothenoyl-L-cysteine => Pantetheine 4'-phosphate. (R)-4'-Phosphopantothenoyl-L-cysteine <=> Pantetheine 4'-phosphate + CO2 (R03269, EC 4.1.1.36). Catalysed by phosphopantothenoylcysteine decarboxylase / phosphopantothenate---cysteine ligase: B8281_13350.
Step 4: Pantetheine 4'-phosphate <=> Dephospho-CoA. ATP + Pantetheine 4'-phosphate <=> Diphosphate + Dephospho-CoA (R03035, EC 2.7.7.3). Catalysed by pantetheine-phosphate adenylyltransferase: B8281_10295.
Step 5: Dephospho-CoA => CoA. ATP + Dephospho-CoA <=> ADP + CoA (R00130, EC 2.7.1.24). Catalysed by dephospho-CoA kinase: B8281_12490.

Further reactions:
  CoA + Apo-[acyl-carrier protein] => Acyl-carrier protein + Adenosine 3',5'-bisphosphate. CoA + Apo-[acyl-carrier protein] <=> Adenosine 3',5'-bisphosphate + Acyl-carrier protein (R01625, EC 2.7.8.7, 2.7.8.-). Catalysed by holo-[acyl-carrier protein] synthase: B8281_17490; 4'-phosphopantetheinyl transferase: B8281_03390.
  Pyruvate => (S)-2-Acetolactate. (S)-2-Acetolactate + CO2 <=> 2 Pyruvate (R00226, EC 2.2.1.6). Catalysed by acetolactate synthase I/II/III large subunit: B8281_09860; acetolactate synthase I/III small subunit: B8281_09865.
  (S)-2-Acetolactate => (R)-2,3-Dihydroxy-3-methylbutanoate. (R)-2,3-Dihydroxy-3-methylbutanoate + NADP+ <=> (S)-2-Acetolactate + NADPH + H+ (R04439, EC 1.1.1.86). Catalysed by ketol-acid reductoisomerase: B8281_09870.
  (R)-2,3-Dihydroxy-3-methylbutanoate => 3-Methyl-2-oxobutanoic acid. (R)-2,3-Dihydroxy-3-methylbutanoate <=> 3-Methyl-2-oxobutanoic acid + H2O (R04441, EC 4.2.1.9). Catalysed by dihydroxy-acid dehydratase: B8281_09805, B8281_09815.
  Pantetheine => Pantetheine 4'-phosphate. ATP + Pantetheine <=> ADP + Pantetheine 4'-phosphate (R02971, EC 2.7.1.33). Catalysed by type I pantothenate kinase: B8281_17505.
  N-((R)-Pantothenoyl)-L-cysteine => (R)-4'-Phosphopantothenoyl-L-cysteine. ATP + N-((R)-Pantothenoyl)-L-cysteine <=> ADP + (R)-4'-Phosphopantothenoyl-L-cysteine (R04391, EC 2.7.1.33). Catalysed by type I pantothenate kinase: B8281_17505.

Modules complete in this genome:
  Valine/isoleucine biosynthesis, pyruvate => valine / 2-oxobutanoate => isoleucine (M00019)
  Pantothenate biosynthesis, valine/L-aspartate => pantothenate (M00119)
  Coenzyme A biosynthesis, pantothenate => CoA (M00120)
